Various types of N-glycan biosynthesis in Babesia bovis T2Bo
Subsystem of Path2Models BMID000000140622, a genome-scale metabolic model of Babesia bovis T2Bo. It holds 2 reactions and 3 genes.
The model assigns no subsystems; reactions are grouped by the KEGG pathway of their KEGG reaction, so a group may be only a fragment of its pathway. Arrows are two-way because the pipeline did not curate directions.

1. UDP-N-acetyl-D-glucosamine:N-acetyl-D-glucosaminyl diphosphodolichol N-acetyl-D-glucosaminyltransferase (MNXR59657_i), EC 2.4.1.141
   H(+) + UDP + N,N'-Diacetylchitobiosyldiphosphodolichol <-> UDP-N-acetyl-alpha-D-glucosamine(2-) + N-Acetyl-D-glucosaminyldiphosphodolichol  (intracellular)
   Genes: BBOV_IV004090 or BBOV_II005640

2. R05976_c (MNXR36248_i), EC 2.4.99.18
   Dolichyl diphosphate + MNXM9288 <-> Protein asparagine + MNXM9308  (intracellular)
   Genes: BBOV_II000220